Lactobacillus helsingborgensis ESL0183

Carbohydrate-active enzymes of this genome, by CAZy family (locus or protein name [GenBank protein]).
Taxonomy ID: 1218494
Lineage: cellular organisms; Bacteria; Bacillati; Bacillota; Bacilli; Lactobacillales; Lactobacillaceae; Lactobacillus
Glycoside Hydrolases (GH) in 22 proteins; GlycosylTransferases (GT) in 16 proteins; Polysaccharide Lyases (PL) in 1 proteins; Carbohydrate Esterases (CE) in 2 proteins; Carbohydrate-Binding Modules (CBM) in 2 proteins

GH1
  DLD54_06930 [AWN33913.1]
  DLD54_02505 [AWN33085.1]
  DLD54_05275 [AWN33606.1]
  DLD54_08025 [AWN34119.1]
GH2
  DLD54_00135 [AWN32677.1]
GH4
  DLD54_01090 [AWN32851.1]
GH13
  DLD54_00235 (TreC) [AWN32697.1]
GH16
  DLD54_01070 [AWN32847.1]
GH25
  DLD54_02790 [AWN33137.1]
GH29
  DLD54_00585 [AWN32758.1]
  DLD54_08255 [AWN34162.1]
GH31+CBM32
  DLD54_07975 [AWN34110.1]
GH32
  DLD54_00730 [AWN32784.1]
  DLD54_00720 [AWN32783.1]
  DLD54_01290 [AWN32888.1]
GH33
  DLD54_00275 [AWN32704.1]
GH51
  DLD54_00175 [AWN32685.1]
GH73
  DLD54_07645 [AWN34049.1]
  DLD54_02635 [AWN33108.1]
GH170
  DLD54_07125 [AWN33950.1]
  DLD54_08245 [AWN34160.1]
  DLD54_07130 [AWN33951.1]
GT2
  DLD54_00925 [AWN32821.1]
  DLD54_01715 [AWN32967.1]
GT4
  DLD54_02430 [AWN33070.1]
  DLD54_02425 [AWN33069.1]
  DLD54_03385 [AWN33252.1]
  DLD54_02145 [AWN33043.1]
GT8
  DLD54_04895 [AWN33536.1]
  DLD54_00610 [AWN32763.1]
  DLD54_00605 [AWN32762.1]
GT26
  DLD54_02140 [AWN33042.1]
GT28
  DLD54_03920 (MurG) [AWN33355.1]
GT32
  DLD54_02610 [AWN33105.1]
GT51
  DLD54_05840 [AWN33717.1]
  DLD54_04455 [AWN33452.1]
GT119
  DLD54_04050 [AWN33377.1]
  DLD54_03775 [AWN33327.1]
PL4
  DLD54_00155 [AWN32681.1]
CE9
  DLD54_07970 (NagA) [AWN34109.1]
CE12
  DLD54_00165 [AWN32683.1]
CBM50
  DLD54_04225 [AWN33412.1]